CTP biosynthesis via salvage pathway in Paenibacillus pinisoli

Class: Pyrimidine metabolism. Proteins placed by automatic annotation (unreviewed entries).

Sub-pathway: CTP from cytidine
Step 1 of 3: uridine/cytidine kinase (EC 2.7.1.48). Genes: udk (D3P09_12305, A0A3A6PTV3)
  uridine + ATP = UMP + ADP + H(+) [RHEA:16825]
  cytidine + ATP = CMP + ADP + H(+) [RHEA:24674]
